A KEGG organism pathway
Organism: Corynebacterium callunae (Prokaryotes > Bacteria > Actinomycetota > Corynebacterium)
Projected from a reference pathway through KEGG orthologs, so not all of it need apply to this organism.

## Genes
- H924_12980: hypothetical protein [K01448; EC 3.5.1.28]
- H924_00125: hypothetical protein [K03767; EC 5.2.1.8]

This pathway is Cationic antimicrobial peptide (CAMP) resistance - Corynebacterium callunae.
KEGG pathway ccn01503
Class: Human Diseases > Drug resistance: antimicrobial
